RNA biosynthesis > DNA-dependent RNA polymerase (Pol) complexes > Pol I catalytic components > subunit 2
Olea europaea, MapMan bin assignment (PLAZA 5.0)

Identifier: 15.1.1.2
Parent bin: RNA biosynthesis > DNA-dependent RNA polymerase (Pol) complexes > Pol I catalytic components

Genes assigned to this bin (1):
- Oeu030631.3
